Polycomb repressive complex - Ceratina calcarata (carpenter bee)
KEGG pathway ccal03083
Organism: Ceratina calcarata (carpenter bee) (Eukaryotes > Animals > Insects > Hymenoptera)
The steps and any description are KEGG's general ones. This genome's genes are matched to them by orthology.
Class: Genetic Information Processing > Chromosome

## Genes
- E(z) (108631087): histone-lysine N-methyltransferase E(z) isoform X1 [K11430; EC 2.1.1.356]
- 108631604: polycomb protein EED-like [K11462]
- Su(z)12 (108626151): polycomb protein suz12-B isoform X1 [K11463]
- Caf1-55 (108628607): probable histone-binding protein Caf1 [K10752]
- Pcl (108622117): polycomb protein Pcl isoform X1 [K11485]
- jing (108627459): uncharacterized protein LOC108627459 [K17452]
- Jarid2 (108625759): protein Jumonji [K11478]
- calypso (108624111): ubiquitin carboxyl-terminal hydrolase calypso isoform X1 [K08588; EC 3.4.19.12]
- Asx (108628999): polycomb protein Asx isoform X1 [K11471]
- sxc (108625753): UDP-N-acetylglucosamine--peptide N-acetylglucosaminyltransferase 110 kDa subunit isoform X1 [K09667; EC 2.4.1.255]
- Hcf (108627468): host cell factor isoform X1 [K14966]
- 108630150: transcriptional repressor protein YY1-like isoform X1 [K09201]
- 108628881: uncharacterized protein LOC108628881 isoform X1 [K23219]
- FoxK (108622246): forkhead box protein K1 isoform X1 [K09404]
- Sce (108632232): E3 ubiquitin-protein ligase RING1 [K10695; EC 2.3.2.27]
- 108633048: polycomb group protein Psc-like isoform X2 [K11459]
- 108626358: polycomb group protein Pc [K11455]
- 108629844: polyhomeotic-proximal chromatin protein-like isoform X1 [K11456]
- Scm (108629082): polycomb protein Scm isoform X1 [K11461]
- 108629795: polycomb protein Sfmbt-like isoform X1 [K26269]
- aurB (108631235): aurora kinase B-like [K11479; EC 2.7.11.1]
- eff (108625657): ubiquitin-conjugating enzyme E2-17 kDa isoform X1 [K06689; EC 2.3.2.23]
- [EC:2.3.2.23]
- Usp16-45 (108629589): ubiquitin carboxyl-terminal hydrolase 16 isoform X1 [K11844; EC 3.4.19.12]
- RYBP (108630502): YY1-associated factor 2 [K11468]
- 108623065: jmjC domain-containing histone demethylation protein 1-like isoform X1 [K10276; EC 1.14.11.27]
- SkpA (108624497): S-phase kinase-associated protein 1 [K03094]
- Usp7 (108625528): ubiquitin carboxyl-terminal hydrolase 7 [K11838; EC 3.4.19.12]
- 113465007: ubiquitin carboxyl-terminal hydrolase 7-like [K11838; EC 3.4.19.12]
- l(3)73Ah (108632461): polycomb group RING finger protein 3 isoform X1 [K11488]
- CkIIbeta (108625346): casein kinase II subunit beta isoform X1 [K03115]
- wap (108630871): DDB1- and CUL4-associated factor 7 [K11805]
- 108627802: testis-expressed protein 10 [K14827]
- 108624494: CREB-binding protein isoform X1 [K04498; EC 2.3.1.48]
- Dp (108622631): transcription factor Dp-1 [K04683]
- Max (108631989): protein max isoform X1 [K04453]
- l(3)mbt (108624012): lethal(3)malignant brain tumor-like protein 3 isoform X1 [K24387]
- wds (108625612): protein will die slowly [K14963]
- HDAC1 (108625611): histone deacetylase Rpd3 [K06067; EC 3.5.1.98]
